Pathway: Cysteine and methionine metabolism - Shewanella carassii
KEGG pathway scaa00270
Organism: Shewanella carassii (Prokaryotes > Bacteria > other Gammaproteobacteria > Shewanella)
Genes are placed on KEGG's reference pathway by orthology. The organism may not use every step.
Only part of this genome's gene assignments is listed here.
Class: Metabolism > Amino acid metabolism

Cysteine and methionine are sulfur-containing amino acids. Cysteine is synthesized from serine through different pathways in different organism groups. In bacteria and plants, cysteine is converted from serine (via acetylserine) by transfer of hydrogen sulfide. In animals, methionine-derived homocysteine is used as sulfur source and its condensation product with serine (cystathionine) is converted to cysteine. Cysteine is metabolized to pyruvate in multiple routes. Methionine is an essential amino acid, which animals cannot synthesize. In bacteria and plants, methionine is synthesized from aspartate. S-Adenosylmethionine (SAM), synthesized from methionine and ATP, is a methyl group donor in many important transfer reactions including DNA methylation for regulation of gene expression. SAM may also be used to regenerate methionine in the methionine salvage pathway.

Methionine biosynthesis, aspartate => homoserine => methionine (module M00017, complete in this genome):
(1) L-Aspartate => 4-Phospho-L-aspartate. ATP + L-Aspartate <=> ADP + 4-Phospho-L-aspartate (R00480, EC 2.7.2.4). Catalysed by aspartate kinase: lysC (TUM17387_07580), TUM17387_12550; bifunctional aspartokinase / homoserine dehydrogenase 1: thrA (TUM17387_11580); bifunctional aspartokinase / homoserine dehydrogenase 2: metL (TUM17387_33540).
(2) 4-Phospho-L-aspartate => L-Aspartate 4-semialdehyde. L-Aspartate 4-semialdehyde + Orthophosphate + NADP+ <=> 4-Phospho-L-aspartate + NADPH + H+ (R02291, EC 1.2.1.11). Catalysed by aspartate-semialdehyde dehydrogenase: asd (TUM17387_16840).
(3) L-Aspartate 4-semialdehyde <=> L-Homoserine. L-Homoserine + NAD+ <=> L-Aspartate 4-semialdehyde + NADH + H+ (R01773, EC 1.1.1.3). Catalysed by bifunctional aspartokinase / homoserine dehydrogenase 1: thrA; bifunctional aspartokinase / homoserine dehydrogenase 2: metL. Alternatively: L-Homoserine + NADP+ <=> L-Aspartate 4-semialdehyde + NADPH + H+ (R01775, EC 1.1.1.3). Catalysed by bifunctional aspartokinase / homoserine dehydrogenase 1: thrA; bifunctional aspartokinase / homoserine dehydrogenase 2: metL.
(4) L-Homoserine <=> O-Succinyl-L-homoserine. Succinyl-CoA + L-Homoserine <=> CoA + O-Succinyl-L-homoserine (R01777, EC 2.3.1.46). Catalysed by homoserine O-acetyltransferase/O-succinyltransferase: TUM17387_22070; homoserine O-succinyltransferase/O-acetyltransferase: metA (TUM17387_25910).
(5) O-Succinyl-L-homoserine => L-Cystathionine. O-Succinyl-L-homoserine + L-Cysteine <=> L-Cystathionine + Succinate (R03260, EC 2.5.1.48). Catalysed by cystathionine gamma-synthase: metB (TUM17387_33550).
(6) From the product of step 3: L-Homoserine => O-Phospho-L-homoserine. ATP + L-Homoserine <=> ADP + O-Phospho-L-homoserine (R01771, EC 2.7.1.39). Catalysed by homoserine kinase: thrB (TUM17387_11590).
(7) O-Phospho-L-homoserine => L-Cystathionine. Reaction R13363.
(8) L-Cystathionine => L-Homocysteine. L-Cystathionine + H2O <=> L-Homocysteine + Ammonia + Pyruvate (R01286, EC 4.4.1.13). Catalysed by cysteine-S-conjugate beta-lyase: metC (TUM17387_22560).
(9) L-Homocysteine => L-Methionine. 5-Methyltetrahydrofolate + L-Homocysteine <=> Tetrahydrofolate + L-Methionine (R00946, EC 2.1.1.13). Catalysed by 5-methyltetrahydrofolate--homocysteine methyltransferase: metH (TUM17387_32420). Alternatively: 5-Methyltetrahydropteroyltri-L-glutamate + L-Homocysteine <=> Tetrahydropteroyltri-L-glutamate + L-Methionine (R04405, EC 2.1.1.14). Catalysed by 5-methyltetrahydropteroyltriglutamate--homocysteine methyltransferase: metE (TUM17387_08750).

Cysteine biosynthesis, serine => cysteine (module M00021, complete in this genome):
(1) L-Serine <=> O-Acetyl-L-serine. L-Serine + Acetyl-CoA <=> O-Acetyl-L-serine + CoA (R00586, EC 2.3.1.30). Catalysed by serine O-acetyltransferase: cysE (TUM17387_14980).
(2) O-Acetyl-L-serine + Hydrogen sulfide => L-Cysteine. O-Acetyl-L-serine + Hydrogen sulfide <=> L-Cysteine + Acetate (R00897, EC 2.5.1.47). Catalysed by cysteine synthase: cysK (TUM17387_17780), TUM17387_18580.

Cysteine biosynthesis, methionine => cysteine (module M00609, partly present):
(1) L-Methionine => S-Adenosyl-L-methionine. Orthophosphate + Diphosphate + S-Adenosyl-L-methionine <=> ATP + L-Methionine + H2O (R00177, EC 2.5.1.6). Catalysed by S-adenosylmethionine synthetase: metK (TUM17387_30740).
(2) S-Adenosyl-L-methionine => S-Adenosyl-L-homocysteine. Reaction R10404.
(3) S-Adenosyl-L-homocysteine => S-Ribosyl-L-homocysteine. S-Adenosyl-L-homocysteine + H2O <=> S-Ribosyl-L-homocysteine + Adenine (R00194, EC 3.2.2.9). Catalysed by adenosylhomocysteine nucleosidase: mtnN (TUM17387_11060).
(4) S-Ribosyl-L-homocysteine => L-Homocysteine. S-Ribosyl-L-homocysteine <=> (S)-4,5-Dihydroxypentane-2,3-dione + L-Homocysteine (R01291, EC 4.4.1.21). Catalysed by S-ribosylhomocysteine lyase: luxS (TUM17387_10600).
(5) L-Homocysteine => L-Cystathionine. Reaction R10305.
(6) L-Cystathionine <=> L-Cysteine. Reaction R01001.

Further reactions:
S-Adenosyl-L-methionine => S-Adenosylmethioninamine. S-Adenosyl-L-methionine + H+ <=> S-Adenosylmethioninamine + CO2 (R00178, EC 4.1.1.50). Catalysed by S-adenosylmethionine decarboxylase: speD (TUM17387_22000).
S-Adenosylmethioninamine => 5'-Methylthioadenosine. S-Adenosylmethioninamine + Putrescine <=> 5'-Methylthioadenosine + Spermidine (R01920, EC 2.5.1.16). Catalysed by spermidine synthase: speE_1 (TUM17387_22020), speE_2 (TUM17387_31830).
5'-Methylthioadenosine => 5-Methylthio-D-ribose. 5'-Methylthioadenosine + H2O <=> Adenine + 5-Methylthio-D-ribose (R01401, EC 3.2.2.9). Catalysed by adenosylhomocysteine nucleosidase: mtnN.
5'-Methylthioadenosine => S-Methyl-5-thio-D-ribose 1-phosphate. 5'-Methylthioadenosine + Orthophosphate <=> Adenine + S-Methyl-5-thio-D-ribose 1-phosphate (R01402, EC 2.4.2.28). Catalysed by purine-nucleoside/S-methyl-5'-thioadenosine phosphorylase / adenosine deaminase: yfiH (TUM17387_09130).
2,3-Diketo-5-methylthiopentyl-1-phosphate => 1,2-Dihydroxy-5-(methylthio)pent-1-en-3-one. 2,3-Diketo-5-methylthiopentyl-1-phosphate + H2O <=> 1,2-Dihydroxy-5-(methylthio)pent-1-en-3-one + Orthophosphate (R07395, EC 3.1.3.77). Catalysed by enolase-phosphatase E1: mtnC (TUM17387_37630).
S-Adenosyl-L-methionine => S-Adenosyl-L-homocysteine. S-Adenosyl-L-methionine + DNA cytosine <=> S-Adenosyl-L-homocysteine + 5-Methylcytosine in DNA (R04858, EC 2.1.1.37). Catalysed by DNA (cytosine-5)-methyltransferase 1: TUM17387_24880.
L-Methionine => Methanethiol. L-Methionine + H2O <=> Methanethiol + Ammonia + 2-Oxobutanoate (R00654, EC 4.4.1.11). Catalysed by methionine-gamma-lyase: mdeA (TUM17387_24990).
Methanethiol => L-Methionine. O-Acetyl-L-homoserine + Methanethiol <=> L-Methionine + Acetate (R00651, EC 2.5.1.49). Catalysed by O-acetylhomoserine (thiol)-lyase: metY (TUM17387_30480).
L-Homoserine => O-Acetyl-L-homoserine. Acetyl-CoA + L-Homoserine <=> CoA + O-Acetyl-L-homoserine (R01776, EC 2.3.1.31). Catalysed by homoserine O-acetyltransferase/O-succinyltransferase: TUM17387_22070; homoserine O-succinyltransferase/O-acetyltransferase: metA.
O-Acetyl-L-homoserine => L-Homocysteine. O-Acetyl-L-homoserine + Hydrogen sulfide <=> L-Homocysteine + Acetate (R01287, EC 2.5.1.49). Catalysed by O-acetylhomoserine (thiol)-lyase: metY.
O-Acetyl-L-homoserine => L-Homocysteine. O-Acetyl-L-homoserine + Thiosulfate + Thioredoxin + H+ <=> L-Homocysteine + Sulfite + Thioredoxin disulfide + Acetate (R02026). Catalysed by cystathionine gamma-synthase: metB; O-acetylhomoserine (thiol)-lyase: metY.
O-Acetyl-L-homoserine => L-Cystathionine. O-Acetyl-L-homoserine + L-Cysteine <=> L-Cystathionine + Acetate (R03217, EC 2.5.1.48). Catalysed by cystathionine gamma-synthase: metB.
O-Succinyl-L-homoserine => 2-Oxobutanoate. O-Succinyl-L-homoserine + H2O <=> 2-Oxobutanoate + Succinate + Ammonia (R00999, EC 2.5.1.48). Catalysed by cystathionine gamma-synthase: metB.
2-Oxobutanoate <=> (S)-2-Aminobutanoate. (S)-2-Aminobutanoate + 2-Oxoglutarate <=> 2-Oxobutanoate + L-Glutamate (R10991, EC 2.6.1.42). Catalysed by branched-chain amino acid aminotransferase: ilvE (TUM17387_03080).
(S)-2-Aminobutanoate => gamma-L-Glutamyl-L-2-aminobutyrate. ATP + L-Glutamate + (S)-2-Aminobutanoate <=> ADP + Orthophosphate + gamma-L-Glutamyl-L-2-aminobutyrate (R10993, EC 6.3.2.2). Catalysed by glutamate---cysteine ligase: gshA (TUM17387_27230).
O-Succinyl-L-homoserine => L-Homocysteine. O-Succinyl-L-homoserine + Hydrogen sulfide <=> L-Homocysteine + Succinate (R01288, EC 2.5.1.48). Catalysed by cystathionine gamma-synthase: metB.
L-Cysteine <=> Pyruvate. L-Cysteine + H2O <=> Hydrogen sulfide + Pyruvate + Ammonia (R00782, EC 4.4.1.13). Catalysed by cysteine-S-conjugate beta-lyase: metC.
3-Sulfino-L-alanine => 3-Sulfinylpyruvate. 3-Sulfino-L-alanine + 2-Oxoglutarate <=> 3-Sulfinylpyruvate + L-Glutamate (R02619, EC 2.6.1.1). Catalysed by aspartate aminotransferase: aspC_1 (TUM17387_19490), aspC_2 (TUM17387_19790).
Mercaptopyruvate => Pyruvate. Mercaptopyruvate + Thioredoxin <=> Hydrogen sulfide + Pyruvate + Thioredoxin disulfide (R03105, EC 2.8.1.2). Catalysed by thiosulfate/3-mercaptopyruvate sulfurtransferase: sseA (TUM17387_16360).
L-Cysteine <=> Mercaptopyruvate. L-Cysteine + 2-Oxoglutarate <=> Mercaptopyruvate + Glutamate (R00896, EC 2.6.1.1). Catalysed by aspartate aminotransferase: aspC_1, aspC_2.
L-Cysteate <=> 3-Sulfopyruvate. L-Cysteate + 2-Oxoglutarate <=> 3-Sulfopyruvate + L-Glutamate (R02433, EC 2.6.1.1). Catalysed by aspartate aminotransferase: aspC_1, aspC_2.
L-Cystine => Thiocysteine. L-Cystine + H2O <=> Pyruvate + Ammonia + Thiocysteine (R02408, EC 4.4.1.13). Catalysed by cysteine-S-conjugate beta-lyase: metC.
L-Serine => Dehydroalanine. L-Serine <=> Dehydroalanine + H2O (R00590, EC 4.3.1.17). Catalysed by L-serine dehydratase: sdaA (TUM17387_15340), sdaA-1 (TUM17387_30770).
O-Phospho-L-serine <=> 3-Phosphonooxypyruvate. O-Phospho-L-serine + 2-Oxoglutarate <=> 3-Phosphonooxypyruvate + L-Glutamate (R04173, EC 2.6.1.52). Catalysed by phosphoserine aminotransferase: serC (TUM17387_19480).
3-Phosphonooxypyruvate <=> 3-Phospho-D-glycerate. 3-Phospho-D-glycerate + NAD+ <=> 3-Phosphonooxypyruvate + NADH + H+ (R01513, EC 1.1.1.95). Catalysed by D-3-phosphoglycerate dehydrogenase / 2-oxoglutarate reductase: serA (TUM17387_08240).
O-Phospho-L-serine => L-Cysteine. O-Phospho-L-serine + Hydrogen sulfide <=> L-Cysteine + Orthophosphate (R07274, EC 2.5.1.47). Catalysed by cysteine synthase: cysK, TUM17387_18580.
L-Methionine S-oxide => L-Methionine. L-Methionine + Thioredoxin disulfide + H2O <=> L-Methionine S-oxide + Thioredoxin (R02025, EC 1.8.4.14). Catalysed by L-methionine (R)-S-oxide reductase: yebR (TUM17387_17960).
(2R)-3-Sulfolactate <=> 3-Sulfopyruvate. (2R)-3-Sulfolactate + NAD+ <=> 3-Sulfopyruvate + NADH + H+ (R07136, EC 1.1.1.37). Catalysed by malate dehydrogenase: mdh (TUM17387_29800).

Modules complete in this genome:
Cysteine biosynthesis, serine => cysteine (M00021)
Methionine biosynthesis, aspartate => homoserine => methionine (M00017)
